EMBL GEMs Sporolactobacillus vineae DSM 21990 SL153: Nucleotides and nucleic acids
Organism: Sporolactobacillus vineae DSM 21990 SL153
9 reactions and 8 genes.
The model file names no subsystems; reactions are grouped by the subsystem or pathway that their identifiers have in BiGG, VMH, KEGG or MetaCyc, so a group may be only a fragment of its pathway.

reaction | equation | compartment | EC | gene rule | PMID
Deoxycytidine kinase | ATP + Deoxycytidine → ADP + DCMP + H+ | cytosol | 2.7.1.145, 2.7.1.213, 2.7.1.74 | WP_010630859.1 | -
NAD kinase  GTP | GTP + Nicotinamide adenine dinucleotide → GDP + H+ + Nicotinamide adenine dinucleotide phosphate | cytosol | 2.7.1.23 | WP_010631303.1 | -
NAD kinase  dATP | DATP + Nicotinamide adenine dinucleotide → DADP + H+ + Nicotinamide adenine dinucleotide phosphate | cytosol | 2.7.1.23 | WP_010631303.1 | -
NAD kinase  dGTP | DGTP + Nicotinamide adenine dinucleotide → DGDP + H+ + Nicotinamide adenine dinucleotide phosphate | cytosol | 2.7.1.23 | WP_010631303.1 | -
NAD kinase  dCTP | DCTP + Nicotinamide adenine dinucleotide → DCDP + H+ + Nicotinamide adenine dinucleotide phosphate | cytosol | 2.7.1.23 | WP_010631303.1 | -
NAD kinase  dTTP | DTTP + Nicotinamide adenine dinucleotide → DTDP + H+ + Nicotinamide adenine dinucleotide phosphate | cytosol | 2.7.1.23 | WP_010631303.1 | -
Phosphoribosylformylglycinamidine synthase | ATP + N2-Formyl-N1-(5-phospho-D-ribosyl)glycinamide + L-Glutamine + H2O → ADP + 2-(Formamido)-N1-(5-phospho-D-ribosyl)acetamidine + L-Glutamate + 2 H+ + Phosphate | cytosol | 6.3.5.3 | WP_010632493.1 and WP_010632494.1 and WP_010632495.1 | -
Phosphoribosylaminoimidazole synthetase | ATP + 2-(Formamido)-N1-(5-phospho-D-ribosyl)acetamidine → ADP + 5-amino-1-(5-phospho-D-ribosyl)imidazole + H+ + Phosphate | cytosol | 6.3.3.1 | WP_010632497.1 | -
Uricase | 2 H2O + O2 + Urate → Allantoin + CO2 + Hydrogen peroxide | cytosol | 1.7.3.3 | WP_010631471.1 or WP_018962226.1 | -

Genes: WP_010630859.1, WP_010631303.1, WP_010632497.1, WP_010632493.1, WP_010632494.1, WP_010632495.1, WP_010631471.1, WP_018962226.1